# Arginine biosynthesis - Thioclava nitratireducens
KEGG pathway thw00220
Organism: Thioclava nitratireducens (Prokaryotes > Bacteria > Alphaproteobacteria > Thioclava)
The steps and any description are KEGG's general ones. This genome's genes are matched to them by orthology.
Class: Metabolism > Amino acid metabolism

## Ornithine biosynthesis, glutamate => ornithine (module M00028, complete in this genome)
1) L-Glutamate => N-Acetyl-L-glutamate. Acetyl-CoA + L-Glutamate <=> CoA + N-Acetyl-L-glutamate (R00259, EC 2.3.1.1). Catalysed by glutamate N-acetyltransferase / amino-acid N-acetyltransferase: BMG03_01365.
2) N-Acetyl-L-glutamate => N-Acetyl-L-glutamate 5-phosphate. ATP + N-Acetyl-L-glutamate <=> ADP + N-Acetyl-L-glutamate 5-phosphate (R02649, EC 2.7.2.8). Catalysed by acetylglutamate kinase: BMG03_03955.
3) N-Acetyl-L-glutamate 5-phosphate => N-Acetyl-L-glutamate 5-semialdehyde. N-Acetyl-L-glutamate 5-semialdehyde + Orthophosphate + NADP+ <=> N-Acetyl-L-glutamate 5-phosphate + NADPH + H+ (R03443, EC 1.2.1.38). Catalysed by N-acetyl-gamma-glutamyl-phosphate reductase: BMG03_03035.
4) N-Acetyl-L-glutamate 5-semialdehyde => N-Acetylornithine. N-Acetylornithine + 2-Oxoglutarate <=> N-Acetyl-L-glutamate 5-semialdehyde + L-Glutamate (R02283, EC 2.6.1.11). Catalysed by acetylornithine/N-succinyldiaminopimelate aminotransferase: BMG03_06490.
5) N-Acetylornithine => L-Ornithine. N-Acetylornithine + H2O <=> Acetate + L-Ornithine (R00669, EC 3.5.1.16). Catalysed by acetylornithine deacetylase: BMG03_16190, BMG03_16910, BMG03_19750. Alternatively: N-Acetylornithine + L-Glutamate <=> L-Ornithine + N-Acetyl-L-glutamate (R02282, EC 2.3.1.35). Catalysed by glutamate N-acetyltransferase / amino-acid N-acetyltransferase: BMG03_01365.

## Arginine biosynthesis, ornithine => arginine (module M00844, complete in this genome)
1) Carbamoyl phosphate + L-Ornithine => L-Citrulline. Carbamoyl phosphate + L-Ornithine <=> Orthophosphate + L-Citrulline (R01398, EC 2.1.3.3). Catalysed by ornithine carbamoyltransferase: BMG03_06495.
2) L-Citrulline + L-Aspartate => N-(L-Arginino)succinate. ATP + L-Citrulline + L-Aspartate <=> AMP + Diphosphate + N-(L-Arginino)succinate (R01954, EC 6.3.4.5). Catalysed by argininosuccinate synthase: BMG03_01415.
3) N-(L-Arginino)succinate => L-Arginine + Fumarate. N-(L-Arginino)succinate <=> Fumarate + L-Arginine (R01086, EC 4.3.2.1). Catalysed by argininosuccinate lyase: BMG03_17185.

## Ornithine-ammonia cycle (module M00978, partly present)
1) Ammonia => L-Glutamine. ATP + L-Glutamate + Ammonia <=> ADP + Orthophosphate + L-Glutamine (R00253, EC 6.3.1.2). Catalysed by glutamine synthetase: BMG03_01700, BMG03_06880, BMG03_12215, BMG03_16460.
2) L-Glutamine => Carbamoyl phosphate. 2 ATP + L-Glutamine + HCO3- + H2O <=> 2 ADP + Orthophosphate + L-Glutamate + Carbamoyl phosphate (R00575, EC 6.3.5.5). Catalysed by carbamoyl-phosphate synthase large subunit: BMG03_16320; carbamoyl-phosphate synthase small subunit: BMG03_06365.
3) Carbamoyl phosphate => L-Citrulline. Reaction R01398 (BMG03_06495), as in step 1 of module M00844.
4) L-Citrulline => N-(L-Arginino)succinate. Reaction R01954 (BMG03_01415), as in step 2 of module M00844.
5) N-(L-Arginino)succinate => L-Arginine. Reaction R01086 (BMG03_17185), as in step 3 of module M00844.
6) L-Arginine => CO2 + Ammonia. Reaction R13308. No gene is listed for this step.

## Further reactions
  N-Acetyl-L-citrulline => L-Citrulline. N-Acetyl-L-citrulline + H2O <=> Acetate + L-Citrulline (R09107, EC 3.5.1.16). Catalysed by acetylornithine deacetylase: BMG03_16190, BMG03_16910, BMG03_19750.
  L-Arginine => L-Ornithine + Urea. L-Arginine + H2O <=> L-Ornithine + Urea (R00551, EC 3.5.3.1). Catalysed by arginase: BMG03_14395.
  L-Glutamate <=> Ammonia. L-Glutamate + NADP+ + H2O <=> 2-Oxoglutarate + Ammonia + NADPH + H+ (R00248, EC 1.4.1.4). Catalysed by glutamate dehydrogenase (NADP+): BMG03_05040, BMG03_19970.
  L-Glutamine => Ammonia. L-Glutamine + H2O <=> L-Glutamate + Ammonia (R00256, EC 3.5.1.2, 6.3.5.5). Catalysed by carbamoyl-phosphate synthase large subunit: BMG03_16320; carbamoyl-phosphate synthase small subunit: BMG03_06365; phosphoribosylformylglycinamidine synthase subunit PurQ / glutaminase: BMG03_08640.
  Urea => Ammonia + HCO3-. Urea + 2 H2O <=> HCO3- + 2 Ammonia (R13420, EC 3.5.1.5). Catalysed by urease subunit alpha: BMG03_15015; urease subunit beta: BMG03_15020; urease subunit gamma: BMG03_15030.
  2-Oxoglutarate => L-Glutamate. L-Aspartate + 2-Oxoglutarate <=> Oxaloacetate + L-Glutamate (R00355, EC 2.6.1.1). Catalysed by aspartate aminotransferase: BMG03_14945; aspartate aminotransferase: BMG03_00240.

## Compounds on the reference map, across all species
CO2; Ammonia; L-Glutamate; 2-Oxoglutarate; L-Aspartate; L-Arginine; L-Glutamine; L-Ornithine; Urea; Fumarate; Carbamoyl phosphate; L-Citrulline; N-Acetylornithine; N-Acetyl-L-glutamate; Urea-1-carboxylate; N-Acetyl-L-glutamate 5-semialdehyde; N-(L-Arginino)succinate; N-Acetyl-L-glutamate 5-phosphate; N-Acetyl-L-citrulline; LysW-L-glutamate; LysW-L-glutamyl 5-phosphate; LysW-L-glutamate 5-semialdehyde; LysW-L-ornithine

## Modules complete in this genome
  Ornithine biosynthesis, glutamate => ornithine (M00028)
  Arginine biosynthesis, ornithine => arginine (M00844)

## Related pathways
  Citrate cycle (TCA cycle); Pyrimidine metabolism; Alanine, aspartate and glutamate metabolism; Arginine and proline metabolism; D-Amino acid metabolism; Nitrogen metabolism
